One subsystem of EMBL GEMs Gallibacterium anatis UMN179, a genome-scale metabolic model of Gallibacterium anatis UMN179: 30 reactions and 30 genes.
The model file names no subsystems; reactions are grouped by the subsystem or pathway that their identifiers have in BiGG, VMH, KEGG or MetaCyc, so a group may be only a fragment of its pathway.

- 2 H+ [cytosol] + 0.5 O2 [cytosol] + Ubiquinol-8 [cytosol] -> H2O [cytosol] + Ubiquinone-8 [cytosol] + 2 H+ [extracellular space]. Cytochrome oxidase bd (ubiquinol-8: 2 protons), encoded by WP_013746811.1 and WP_013746812.1.
- 2 H+ [cytosol] + 0.5 O2 [cytosol] + Ubiquinol-8 [cytosol] -> H2O [cytosol] + Ubiquinone-8 [cytosol] + 2 H+ [periplasm]. Cytochrome oxidase bd (ubiquinol-8: 2 protons) (periplasm), encoded by WP_013746811.1 and WP_013746812.1.
- 2.5 H+ [cytosol] + 0.5 O2 [cytosol] + Ubiquinol-8 [cytosol] -> H2O [cytosol] + Ubiquinone-8 [cytosol] + 2.5 H+ [extracellular space]. Cytochrome oxidase bo3 (ubiquinol-8: 2.5 protons), encoded by WP_013746804.1 and WP_013746805.1 and WP_013746806.1 and WP_013746807.1.
- 4 H+ [cytosol] + 0.5 O2 [cytosol] + Ubiquinol-8 [cytosol] -> H2O [cytosol] + Ubiquinone-8 [cytosol] + 4 H+ [periplasm]. Cytochrome oxidase bo3 (ubiquinol-8: 4 protons) (periplasm), encoded by WP_013746804.1 and WP_013746805.1 and WP_013746806.1 and WP_013746807.1.
- Formate [cytosol] + 3 H+ [cytosol] + Ubiquinone-8 [cytosol] -> CO2 [cytosol] + Ubiquinol-8 [cytosol] + 2 H+ [extracellular space]. Formate dehydrogenase (quinone-8: 2 protons) (EC 1.2.2.1), encoded by WP_013746615.1 and WP_013746616.1 and WP_013746617.1.
- 2 H+ [cytosol] + Ubiquinone-8 [cytosol] + Formate [periplasm] -> Ubiquinol-8 [cytosol] + CO2 [periplasm] + H+ [periplasm]. Formate dehydrogenase (quinone-8) (periplasm), encoded by (WP_013746615.1 and WP_013746616.1) or (WP_013746615.1 and WP_013746617.1) or (WP_013746615.1 and WP_013746616.1 and WP_013746617.1) or (WP_013746615.1 and WP_013746616.1 and WP_013746618.1).
- 2 H+ [cytosol] + Ubiquinone-8 [cytosol] + Formate [periplasm] -> CO2 [cytosol] + Ubiquinol-8 [cytosol] + H+ [periplasm]. Formate dehydrogenase (quinone-8) (periplasm) (EC 1.2.2.1), encoded by WP_013746615.1 and WP_013746616.1 and WP_013746617.1.
- Fumarate + Ubiquinol-8 -> Ubiquinone-8 + Succinate in the cytosol. Fumarate reductase, encoded by WP_013745577.1 and WP_013745578.1 and WP_013745579.1 and WP_026210957.1.
- Glycerol 3-phosphate + Ubiquinone-8 -> Dihydroxyacetone phosphate + Ubiquinol-8 in the cytosol. Glycerol-3-phosphate dehydrogenase (ubiquinone-8), encoded by (WP_013746181.1 and WP_013746182.1) or (WP_013746181.1 and WP_013746182.1 and WP_043885345.1).
- Ubiquinone-8 [cytosol] + D-Glucose [periplasm] + H2O [periplasm] -> Ubiquinol-8 [cytosol] + D-Gluconate [periplasm] + H+ [periplasm]. Glucose dehydrogenase (ubiquinone-8 as acceptor) (periplasm), encoded by WP_013746058.1.
- D-Lactate + Ubiquinone-8 -> Pyruvate + Ubiquinol-8 in the cytosol. D-lactate dehydrogenase, encoded by WP_013746757.1.
- L-Lactate + Ubiquinone-8 -> Pyruvate + Ubiquinol-8 in the cytosol. L-Lactate dehydrogenase (ubiquinone) (EC 1.1.2.3), encoded by WP_013745381.1 and WP_013745382.1 and WP_013745383.1.
- H+ + NADPH + Ubiquinone-8 -> NADP+ + Ubiquinol-8 in the cytosol. NADPH Quinone Reductase (Ubiquinone-8), encoded by WP_013746103.1 or WP_013746115.1.
- NAD+ + NADPH -> NADH + NADP+ in the cytosol. NAD transhydrogenase (EC 1.6.1.3), encoded by WP_013745331.1 and WP_013745332.1.
- H+ + NADPH + Ubiquinone -> NADP+ + Ubiquinol in the cytosol. QRr, encoded by WP_013746302.1.
- NADH [cytosol] + NADP+ [cytosol] + 2 H+ [extracellular space] -> 2 H+ [cytosol] + NAD+ [cytosol] + NADPH [cytosol]. NAD(P) transhydrogenase (EC 1.6.1.1), encoded by WP_013745331.1 and WP_013745332.1.
- NADH [cytosol] + NADP+ [cytosol] + 2 H+ [periplasm] -> 2 H+ [cytosol] + NAD+ [cytosol] + NADPH [cytosol]. NAD(P) transhydrogenase (periplasm) (EC 1.6.1.1), encoded by WP_013745331.1 and WP_013745332.1.
- H+ + NADPH + Oxidized thioredoxin -> NADP+ + Reduced thioredoxin in the cytosol. Thioredoxin reductase (NADPH) (EC 1.8.1.9), encoded by WP_013747099.1 or WP_013747100.1 or (WP_013746259.1 and WP_013747100.1) or (WP_013747099.1 and WP_013747100.1).
- 2 H+ [cytosol] + Menaquinol 8 [cytosol] + 0.5 O2 [cytosol] -> H2O [cytosol] + Menaquinone 8 [cytosol] + 2 H+ [periplasm]. Cytochrome oxidase bd (menaquinol-8: 2 protons) (periplasm), encoded by WP_013746811.1 and WP_013746812.1.
- Formate [cytosol] + 3 H+ [cytosol] + Menaquinone 8 [cytosol] -> CO2 [cytosol] + Menaquinol 8 [cytosol] + 2 H+ [extracellular space]. Formate Dehydrogenase (menaquinone-8: 2 protons) (EC 1.2.2.1), encoded by WP_013746615.1 and WP_013746616.1 and WP_013746617.1.
- 2 H+ [cytosol] + Menaquinone 8 [cytosol] + Formate [periplasm] -> Menaquinol 8 [cytosol] + CO2 [periplasm] + H+ [periplasm]. Formate Dehydrogenase (menaquinone-8) (periplasm), encoded by (WP_013746615.1 and WP_013746616.1) or (WP_013746615.1 and WP_013746616.1 and WP_013746617.1) or (WP_013746615.1 and WP_013746616.1 and WP_013746618.1).
- 2 H+ [cytosol] + Menaquinone 8 [cytosol] + Formate [periplasm] -> CO2 [cytosol] + Menaquinol 8 [cytosol] + H+ [periplasm]. Formate Dehydrogenase (menaquinone-8) (periplasm) (EC 1.2.2.1), encoded by WP_013746615.1 and WP_013746616.1 and WP_013746617.1.
- Glycerol 3-phosphate + Menaquinone 8 -> Dihydroxyacetone phosphate + Menaquinol 8 in the cytosol. Glycerol-3-phosphate dehydrogenase (menaquinone-8), encoded by (WP_013746181.1 and WP_013746182.1) or (WP_013746181.1 and WP_013746182.1 and WP_043885345.1).
- L-Lactate + Menaquinone 8 -> Menaquinol 8 + Pyruvate in the cytosol. L-Lactate dehydrogenase (menaquinone) (EC 1.1.2.3), encoded by WP_013745381.1 and WP_013745382.1 and WP_013745383.1.
- H+ + Menaquinone 8 + NADPH -> Menaquinol 8 + NADP+ in the cytosol. NADPH Quinone Reductase (Menaquinone-8), encoded by WP_013746115.1.
- 2-Demethylmenaquinol 8 [cytosol] + Dimethyl sulfoxide [periplasm] -> 2-Demethylmenaquinone 8 [cytosol] + Dimethyl sulfide [periplasm] + H2O [periplasm]. Dimethyl sulfoxide reductase (Demethylmenaquinol 8) (periplasm), no gene assigned.
- 2-Demethylmenaquinone 8 + Glycerol 3-phosphate -> 2-Demethylmenaquinol 8 + Dihydroxyacetone phosphate in the cytosol. Glycerol-3-phosphate dehydrogenase (demethylmenaquinone-8) (EC 1.1.99.5), encoded by (WP_013746181.1 and WP_013746182.1) or (WP_013746181.1 and WP_013746182.1 and WP_043885345.1).
- 2-Demethylmenaquinol 8 [cytosol] + Tetrathionate [periplasm] -> 2-Demethylmenaquinone 8 [cytosol] + 2 H+ [periplasm] + 2 Thiosulfate [periplasm]. Tetrathionate Dehydrogenase Demethylmenaquinol 8 periplasm, no gene assigned.
- 2-Demethylmenaquinone 8 + H+ + NADPH -> 2-Demethylmenaquinol 8 + NADP+ in the cytosol. NADPH Quinone Reductase (2-Demethylmenaquinone-8), encoded by WP_013746115.1.
- 2-Demethylmenaquinol 8 [cytosol] + H+ [periplasm] + Trimethylamine N-oxide [periplasm] -> 2-Demethylmenaquinone 8 [cytosol] + H2O [periplasm] + Trimethylamine [periplasm]. Trimethylamine N-oxide reductase (demethylmenaquinol 8) (periplasm), no gene assigned.

Subsystem: Oxidative Phosphorylation